Folate biosynthesis in Morganella morganii sub morganii KT

Genome GCF_000286435.2 (Gammaproteobacteria); 8 of 9 orthologous groups present.

- FolE, GTP cyclohydrolase I (COG0302; EC 3.5.4.16): MU9_RS07590 (WP_004235735.1, 219 aa)
  GTP + H2O = 7,8-dihydroneopterin 3'-triphosphate + formate + H(+)
- NIF3, GTP cyclohydrolase II (COG0327; EC 3.5.4.16): MU9_RS07185 (WP_004235636.1, 247 aa)
  GTP + H2O = 7,8-dihydroneopterin 3'-triphosphate + formate + H(+)
- PhoA, Alkaline phosphatase (COG1785; EC 3.1.3.1): MU9_RS04090 (WP_015422431.1, 478 aa)
  a phosphate monoester + H2O = an alcohol + phosphate
- FolB, Dihydroneopterin aldolase (COG1539; EC 4.1.2.25): MU9_RS16720 (WP_004236399.1, 117 aa)
  7,8-dihydroneopterin = 6-hydroxymethyl-7,8-dihydropterin + glycolaldehyde
- FolK, 7,8-dihydro-6-hydroxymethylpterin-pyrophosphokinase (COG0801; EC 2.7.6.3): MU9_RS05860 (WP_004235995.1, 166 aa)
  6-hydroxymethyl-7,8-dihydropterin + ATP = (7,8-dihydropterin-6-yl)methyl diphosphate + AMP + H(+)
- FolP, Dihydropteroate synthase (COG0294; EC 2.5.1.15): MU9_RS00890 (WP_004234549.1, 282 aa)
  (7,8-dihydropterin-6-yl)methyl diphosphate + 4-aminobenzoate = 7,8-dihydropteroate + diphosphate
- FolC, Folylpolyglutamate synthase/Dihydrofolate synthase (COG0285; EC 6.3.2.12;EC 6.3.2.17): MU9_RS13175 (WP_024473357.1, 432 aa)
  7,8-dihydropteroate + L-glutamate + ATP = 7,8-dihydrofolate + ADP + phosphate + H(+); (6S)-5,6,7,8-tetrahydrofolyl-(gamma-L-Glu)(n) + L-glutamate + ATP = (6S)-5,6,7,8-tetrahydrofolyl-(gamma-L-Glu)(n+1) + ADP + phosphate + H(+)
- FolA, Dihydrofolate reductase (COG0262; EC 1.5.1.3): MU9_RS04615 (WP_015422448.1, 164 aa)
  (6S)-5,6,7,8-tetrahydrofolate + NADP(+) = 7,8-dihydrofolate + NADPH + H(+)
Not found in this genome: FolE2 (COG1469)
